Pathway: Propanoate metabolism - Methylophilus sp. TWE2
KEGG pathway meu00640
Organism: Methylophilus sp. TWE2 (Prokaryotes > Bacteria > Betaproteobacteria > Methylophilus)
Derived from the reference map by orthology, which does not show that the pathway is active here.
Class: Metabolism > Carbohydrate metabolism

Reactions:
* Oxaloacetate + Propanoyl-CoA <=> 2-Methylcitrate. 2-Methylcitrate + CoA <=> Propanoyl-CoA + Oxaloacetate + H2O (R00931, EC 2.3.3.5). Catalysed by 2-methylcitrate synthase: ACJ67_09165.
* 2-Methylcitrate => (Z)-But-2-ene-1,2,3-tricarboxylate. 2-Methylcitrate <=> (Z)-But-2-ene-1,2,3-tricarboxylate + H2O (R04424, EC 4.2.1.79). Catalysed by 2-methylcitrate dehydratase: prpD (ACJ67_09170).
* (Z)-But-2-ene-1,2,3-tricarboxylate <=> (2S,3R)-3-Hydroxybutane-1,2,3-tricarboxylate. (2S,3R)-3-Hydroxybutane-1,2,3-tricarboxylate <=> (Z)-But-2-ene-1,2,3-tricarboxylate + H2O (R04425, EC 4.2.1.99). Catalysed by aconitate hydratase 2 / 2-methylisocitrate dehydratase: ACJ67_09080.
* (2S,3R)-3-Hydroxybutane-1,2,3-tricarboxylate <=> Succinate. (2S,3R)-3-Hydroxybutane-1,2,3-tricarboxylate <=> Pyruvate + Succinate (R00409, EC 4.1.3.30). Catalysed by methylisocitrate lyase: prpB (ACJ67_09160).
* Propanoyl-CoA <=> Propionyladenylate. Propionyladenylate + CoA <=> AMP + Propanoyl-CoA (R00926, EC 6.2.1.1). Catalysed by acetyl-CoA synthetase: ACJ67_05770, ACJ67_09095.
* Propionyladenylate <=> Propanoate. ATP + Propanoate <=> Diphosphate + Propionyladenylate (R01354, EC 6.2.1.1). Catalysed by acetyl-CoA synthetase: ACJ67_05770, ACJ67_09095.
* Enzyme N6-(dihydrolipoyl)lysine => Enzyme N6-(lipoyl)lysine. Enzyme N6-(dihydrolipoyl)lysine + NAD+ <=> Enzyme N6-(lipoyl)lysine + NADH + H+ (R07618, EC 1.8.1.4). Catalysed by dihydrolipoyl dehydrogenase: ACJ67_09785.
* Propanoate <=> Propanoyl phosphate. ATP + Propanoate <=> ADP + Propanoyl phosphate (R01353, EC 2.7.2.1). Catalysed by acetate kinase: ACJ67_06210.
* Acetyl-CoA => Malonyl-CoA. ATP + Acetyl-CoA + HCO3- <=> ADP + Orthophosphate + Malonyl-CoA (R00742, EC 6.4.1.2). Catalysed by acetyl-CoA carboxylase, biotin carboxylase subunit: ACJ67_14100; acetyl-CoA carboxylase carboxyl transferase subunit alpha: ACJ67_07335; acetyl-CoA carboxylase carboxyl transferase subunit beta: ACJ67_08280; acetyl-CoA carboxylase biotin carboxyl carrier protein: ACJ67_14105.
* Succinate <=> Succinyl-CoA. ATP + Succinate + CoA <=> ADP + Orthophosphate + Succinyl-CoA (R00405, EC 6.2.1.5). Catalysed by succinyl-CoA synthetase alpha subunit: ACJ67_04665; succinyl-CoA synthetase beta subunit: sucC (ACJ67_04670).

Modules complete in this genome:
* Methylcitrate cycle (M00982)
